A KEGG organism pathway
Organism: Ruminococcus bovis (Prokaryotes > Bacteria > Clostridia > Ruminococcus)
The steps and any description are KEGG's general ones. This genome's genes are matched to them by orthology.

Interactions and regulation (reference wiring, genes placed by orthology)
  Key: -> activation, -| inhibition, => induced expression, =| repressed expression, --- binding, -+- dissociation, ..> indirect effect, -/- lost interaction, ... state change.
  E5Z56_03535 [luxS] is linked to R-THMF (relation type not given)

Genes
  E5Z56_03535: S-ribosylhomocysteine lyase [K07173; EC 4.4.1.21]
  trpE (E5Z56_04140): anthranilate synthase component I [K01657; EC 4.1.3.27]
  E5Z56_04145: aminodeoxychorismate/anthranilate synthase component II [K01658; EC 4.1.3.27]
  E5Z56_04925: long-chain fatty acid--CoA ligase [K01897; EC 6.2.1.3]
  E5Z56_01025: long-chain fatty acid--CoA ligase [K01897; EC 6.2.1.3]
  E5Z56_10560: hypothetical protein [K07813]
  yidC (E5Z56_04770): membrane protein insertase YidC [K03217]
  secE (E5Z56_07135): preprotein translocase subunit SecE [K03073]
  secG (E5Z56_10025): preprotein translocase subunit SecG [K03075]
  secY (E5Z56_07030): preprotein translocase subunit SecY [K03076]
  yajC (E5Z56_10180): preprotein translocase subunit YajC [K03210]
  secA (E5Z56_03930): preprotein translocase subunit SecA [K03070; EC 7.4.2.8]
  ftsY (E5Z56_11025): signal recognition particle-docking protein FtsY [K03110]
  E5Z56_06140: signal recognition particle protein [K03106; EC 3.6.5.4]
  spo0A (E5Z56_11145): sporulation transcription factor Spo0A [K07699]

Name of this pathway: Quorum sensing - Ruminococcus bovis
KEGG pathway ruj02024
Class: Cellular Processes > Cellular community - prokaryotes
